AMP biosynthesis via de novo pathway in Brachypteracias leptosomus

Class: Purine metabolism. Proteins placed by automatic annotation (unreviewed entries).

Sub-pathway: AMP from IMP
Step 1 of 2: adenylosuccinate synthase (EC 6.3.4.4). Genes: Adssl1a (BRALEP_R13294, A0A7L2V4N5)
  IMP + L-aspartate + GTP = N(6)-(1,2-dicarboxyethyl)-AMP + GDP + phosphate + 2 H(+) [RHEA:15753]
Step 2 of 2: adenylosuccinate lyase (EC 4.3.2.2). Genes: Adsl (BRALEP_R13422, A0A7L2V6T0)
  (2S)-2-[5-amino-1-(5-phospho-beta-D-ribosyl)imidazole-4-carboxamido]succinate = 5-amino-1-(5-phospho-beta-D-ribosyl)imidazole-4-carboxamide + fumarate [RHEA:23920]
  N(6)-(1,2-dicarboxyethyl)-AMP = fumarate + AMP [RHEA:16853]
